Mureine biosynthesis in Kushneria marisflavi SW32

Genome GCF_002157205.1 (Gammaproteobacteria); 11 of 11 orthologous groups present.

- MurA, UDP-N-acetylglucosamine enolpyruvyl transferase (COG0766; EC 2.5.1.7): B9H00_RS15360 (WP_086623123.1, 419 aa)
- MurB, UDP-N-acetylmuramate dehydrogenase (COG0812; 1.3.1.98): B9H00_RS01035 (WP_086899093.1, 335 aa)
- MurC, UDP-N-acetylmuramate-alanine ligase (COG0773; EC 6.3.2.8): B9H00_RS01300 (WP_086899136.1, 461 aa), B9H00_RS15490 (WP_086901405.1, 479 aa)
- MurD, UDP-N-acetylmuramoylalanine-D-glutamate ligase (COG0771; EC 6.3.2.9): B9H00_RS15475 (WP_086901402.1, 455 aa)
- MurE, UDP-N-acetylmuramyl tripeptide synthase (COG0769; EC 6.3.2.13): B9H00_RS15460 (WP_236944304.1, 490 aa)
- MurF, UDP-N-acetylmuramyl pentapeptide synthase (COG0770; EC 6.3.2.10): B9H00_RS15465 (WP_086901400.1, 461 aa)
- Rfe, UDP-N-acetylmuramyl pentapeptide phosphotransferase/UDP-N-acetylglucosamine-1-phosphate transferase (COG0472; EC 2.7.8.13): B9H00_RS15470 (WP_086901401.1, 360 aa)
- MurG, UDP-N-acetylglucosamine:LPS N-acetylglucosamine transferase (COG0707; EC 2.4.1.227): B9H00_RS15485 (WP_086901404.1, 362 aa)
- MurI, Glutamate racemase (COG0796; EC 5.1.1.3): B9H00_RS10305 (WP_157663209.1, 301 aa)
- DdlA, D-alanine-D-alanine ligase (COG1181; EC 6.3.2.4): B9H00_RS08090 (WP_086900227.1, 367 aa)
- Alr, Alanine racemase (COG0787; EC 5.1.1.1): B9H00_RS13435 (WP_086901072.1, 384 aa)
